Phenylacetate degradation in Acetivibrio thermocellus ATCC 27405

Class: Aromatic compound metabolism. Proteins placed by automatic annotation (unreviewed entries).

Member: phenylacetate--CoA ligase (EC 6.2.1.30). Genes: Cthe_0615 (A3DD21)
  2-phenylacetate + ATP + CoA = phenylacetyl-CoA + AMP + diphosphate [RHEA:20956]
